Ribosome 50S subunit in Serratia marcescens sub marcescens Db11

Genome GCF_000513215.1 (Gammaproteobacteria); 33 of 33 orthologous groups present.

- RplA, Ribosomal protein L1 (COG0081): SMDB11_RS21795 (WP_019456443.1, 234 aa)
- RplB, Ribosomal protein L2 (COG0090): SMDB11_RS18825 (WP_004929775.1, 274 aa)
- RplC, Ribosomal protein L3 (COG0087): SMDB11_RS18840 (WP_015379265.1, 209 aa)
- RplD, Ribosomal protein L4 (COG0088): SMDB11_RS18835 (WP_004929779.1, 201 aa)
- RplE, Ribosomal protein L5 (COG0094): SMDB11_RS18780 (WP_004929756.1, 179 aa)
- RplF, Ribosomal protein L6P/L9E (COG0097): SMDB11_RS18765 (WP_004929751.1, 177 aa)
- RplI, Ribosomal protein L9 (COG0359): SMDB11_RS22460 (WP_004933629.1, 150 aa)
- RplJ, Ribosomal protein L10 (COG0244): SMDB11_RS21800 (WP_004929905.1, 165 aa)
- RplK, Ribosomal protein L11 (COG0080): SMDB11_RS21790 (WP_015376316.1, 142 aa)
- RplL, Ribosomal protein L7/L12 (COG0222): SMDB11_RS21805 (WP_004929903.1, 121 aa)
- RplM, Ribosomal protein L13 (COG0102): SMDB11_RS17785 (WP_004937079.1, 142 aa)
- RplN, Ribosomal protein L14 (COG0093): SMDB11_RS18790 (WP_000613954.1, 123 aa)
- RplO, Ribosomal protein L15 (COG0200): SMDB11_RS18750 (WP_004929742.1, 144 aa)
- RplP, Ribosomal protein L16/L10AE (COG0197): SMDB11_RS18805 (WP_004929764.1, 136 aa)
- RplQ, Ribosomal protein L17 (COG0203): SMDB11_RS18720 (WP_004929726.1, 129 aa)
- RplR, Ribosomal protein L18 (COG0256): SMDB11_RS18760 (WP_004929748.1, 117 aa)
- RplS, Ribosomal protein L19 (COG0335): SMDB11_RS00845 (WP_025301638.1, 118 aa)
- RplT, Ribosomal protein L20 (COG0292): SMDB11_RS07040 (WP_004931417.1, 118 aa)
- RplU, Ribosomal protein L21 (COG0261): SMDB11_RS22585 (WP_004933561.1, 103 aa)
- RplV, Ribosomal protein L22 (COG0091): SMDB11_RS18815 (WP_002223844.1, 110 aa)
- RplW, Ribosomal protein L23 (COG0089): SMDB11_RS18830 (WP_004951179.1, 100 aa)
- RplX, Ribosomal protein L24 (COG0198): SMDB11_RS18785 (WP_004929758.1, 104 aa)
- RplY, Ribosomal protein L25 (general stress protein Ctc) (COG1825): SMDB11_RS12750 (WP_019453645.1, 94 aa)
- RpmA, Ribosomal protein L27 (COG0211): SMDB11_RS22590 (WP_004933559.1, 85 aa)
- RpmB, Ribosomal protein L28 (COG0227): SMDB11_RS24410 (WP_004931195.1, 78 aa)
- RpmC, Ribosomal protein L29 (COG0255): SMDB11_RS18800 (WP_004929762.1, 63 aa)
- RpmD, Ribosomal protein L30/L7E (COG1841): SMDB11_RS24370 (WP_048232028.1, 59 aa)
- RpmE, Ribosomal protein L31 (COG0254): SMDB11_RS01845 (WP_004940303.1, 84 aa), SMDB11_RS24405 (WP_004931078.1, 71 aa)
- RpmF, Ribosomal protein L32 (COG0333): SMDB11_RS24015 (WP_004927778.1, 55 aa)
- RpmG, Ribosomal protein L33 (COG0267): SMDB11_RS20190 (WP_002442576.1, 55 aa)
- RpmH, Ribosomal protein L34 (COG0230): SMDB11_RS24430 (WP_000831330.1, 46 aa)
- RpmI, Ribosomal protein L35 (COG0291): SMDB11_RS07035 (WP_004931418.1, 65 aa)
- RpmJ, Ribosomal protein L36 (COG0257): SMDB11_RS01840 (WP_004940304.1, 46 aa), SMDB11_RS24365 (WP_002227352.1, 38 aa)
